Carnitine metabolism in Aquibium oceanicum

Class: Amine and polyamine metabolism. Proteins placed by automatic annotation (unreviewed entries).

Member: carnitine 3-dehydrogenase (EC 1.1.1.108). Genes: BSQ44_22650 (A0A1L3SWU0)
  carnitine + NAD(+) = 3-dehydrocarnitine + NADH + H(+) [RHEA:19265]
